Organism: Mycobacterium helveticum. Proteins placed by automatic annotation (unreviewed entries).

Sub-pathway: D-glyceraldehyde 3-phosphate and acetaldehyde from 2-deoxy-alpha-D-ribose 1-phosphate
Step 2 of 2: deoxyribose-phosphate aldolase (EC 4.1.2.4). Genes: deoC (FPZ47_23955, A0A557XCL8)
  2-deoxy-D-ribose 5-phosphate = D-glyceraldehyde 3-phosphate + acetaldehyde [RHEA:12821]

Pathway: 2-deoxy-D-ribose 1-phosphate degradation (carbohydrate degradation) in Mycobacterium helveticum.
